# Indole alkaloid biosynthesis - Penicillium psychrofluorescens
KEGG pathway ppsf00901
Organism: Penicillium psychrofluorescens (Eukaryotes > Fungi > Ascomycetes > Eurotiomycetes)
The steps and any description are KEGG's general ones. This genome's genes are matched to them by orthology.
Only part of this genome's gene assignments is listed here.
Class: Metabolism > Biosynthesis of other secondary metabolites

## Reactions
  L-Tryptophan => Tryptamine. L-Tryptophan <=> Tryptamine + CO2 (R00685, EC 4.1.1.105, 4.1.1.28). Catalysed by aromatic-L-amino-acid/L-tryptophan decarboxylase: PFLUO_LOCUS69 (300793006).
